Ppig
Organism: Rattus norvegicus (translated from human by orthology)
Evidence: text mining, prediction, high-throughput screens or automatic expansion of pathway diagrams; not curated as such by hand
Identifier: O55035
Protein name: Peptidyl-prolyl cis-trans isomerase G

Text-mined or predicted regulation:
Phosphorylation at Ser255 by Csnk1e [KEA; PMID 17570479]; Csnk2a2 [KEA; PMID 17570479]
Phosphorylation at Ser257 by Csnk2a2 [KEA; PMID 17570479]
Phosphorylation at Ser354 by Prkacb [KEA; PMID 17570479]
Phosphorylation at Thr356 by Cdk2 [KEA; PMID 17570479]; Gsk3b [KEA; PMID 17570479]; Rps6ka3 [KEA; PMID 17570479]